A KEGG organism pathway
Organism: Papaver somniferum (opium poppy) (Eukaryotes > Plants > Eudicots > Poppy family)
The steps and any description are KEGG's general ones. This genome's genes are matched to them by orthology.

Genes:
113275984: tubulin alpha chain [K07374]
113281674: tubulin alpha chain [K07374]
113285506: tubulin alpha chain-like [K07374]
113288459: tubulin alpha chain-like [K07374]
113297987: tubulin alpha chain-like [K07374]
113310326: tubulin alpha-3 chain [K07374]
113318249: tubulin alpha chain-like [K07374]
113320708: tubulin alpha-3 chain [K07374]
113331774: tubulin alpha-2 chain [K07374]
113347371: tubulin alpha chain-like [K07374]
113274601: tubulin beta-9 chain-like [K07375]
113274954: tubulin beta-8 chain [K07375]
113275530: tubulin beta chain-like [K07375]
113288874: tubulin beta chain-like [K07375]
113288903: tubulin beta-5 chain-like [K07375]
113290361: tubulin beta chain-like [K07375]
113294713: tubulin beta-3 chain [K07375]
113304235: tubulin beta-3 chain-like [K07375]
113304514: tubulin beta-8 chain-like [K07375]
113308502: tubulin beta-2 chain-like [K07375]
113309225: tubulin beta-7 chain [K07375]
113310160: tubulin beta-1 chain-like [K07375]
113310405: tubulin beta chain-like [K07375]
113320820: tubulin beta-2 chain-like [K07375]
113321723: tubulin beta-7 chain-like [K07375]
113322044: tubulin beta-1 chain [K07375]
113330593: tubulin beta chain-like [K07375]
113345083: tubulin beta chain-like [K07375]
113357126: tubulin beta chain-like [K07375]
113287380: actin-like [K10355]
113289773: actin-like [K10355]
113289774: actin-66-like [K10355]
113297498: actin-7-like [K10355]
113297499: actin-7 [K10355]
113300351: actin-like [K10355]
113301616: actin-7-like [K10355]
113301617: actin-7 [K10355]
113309355: actin [K10355]
113309406: actin-like [K10355]
113309429: actin-like [K10355]
113310417: actin [K10355]
113310878: actin-like [K10355]
113323435: actin [K10355]
113323526: actin [K10355]
113337703: actin-like [K10355]
113344967: actin-like [K10355]
113299596: myosin-1-like [K10357]
113303361: myosin-1-like [K10357]
113310060: myosin-12-like [K10357]
113315058: myosin-6-like isoform X1 [K10357]
113317536: myosin-1-like isoform X1 [K10357]
113318328: myosin-11-like isoform X1 [K10357]
113322154: myosin-12-like [K10357]
113326798: LOW QUALITY PROTEIN: myosin-15-like [K10357]
113327795: myosin-15-like [K10357]
113333535: myosin-6-like [K10357]
113339928: myosin-15-like [K10357]
113347670: myosin-17-like [K10357]
113348672: myosin-1-like [K10357]
113349966: myosin-11-like [K10357]
113350416: myosin-17-like [K10357]
113319612: F-actin-capping protein subunit alpha-like [K10364]
113350261: F-actin-capping protein subunit alpha-like [K10364]
113282773: probable F-actin-capping protein subunit beta [K10365]
113287037: probable F-actin-capping protein subunit beta [K10365]
113324542: tubulin gamma-3 chain [K10389]
113343798: tubulin gamma-1 chain [K10389]
113303773: kinesin-like protein KIN-13B isoform X1 [K10393]
113317250: kinesin-like protein KIN-13A [K10393]
113337422: kinesin-like protein KIN-13B [K10393]
113350269: kinesin-like protein KIN-13A [K10393]
113308004: kinesin-like protein KIN-5B [K10398]
113308606: kinesin-like protein KIN-5C [K10398]
113309326: kinesin-like protein KIN-5D [K10398]
113313314: kinesin-like protein KIN-5C [K10398]
113321386: kinesin-like protein KIN-5D [K10398]
113322555: kinesin-like protein KIN-5C [K10398]
113338760: kinesin-like protein KIN-5C [K10398]
113343460: kinesin-like protein KIN-5B [K10398]
113278453: kinesin-like protein KIN-12B [K10400]
113282839: kinesin-like protein KIN-12B [K10400]
113295193: kinesin-like protein KIN-12E [K10400]
113302777: kinesin-like protein KIN-12F [K10400]
113311016: kinesin-like protein KIN-12E [K10400]
113313846: kinesin-like protein KIN-12B [K10400]
113318604: kinesin-like protein KIN-12E [K10400]
113322487: kinesin-like protein KIN-12E [K10400]
113334831: kinesin-like protein KIN-12E [K10400]
113357636: kinesin-like protein KIN-12D isoform X1 [K10400]
113357959: kinesin-like protein KIN-12E [K10400]
113323009: kinesin-like protein KIN-10C [K10403]
113273835: dynein light chain LC6, flagellar outer arm-like [K10418]
113273850: dynein light chain, cytoplasmic-like [K10418]
113277655: dynein light chain LC6, flagellar outer arm-like [K10418]
113282204: dynein light chain 1, cytoplasmic-like [K10418]
113287760: dynein light chain 2, cytoplasmic-like [K10418]
113303912: dynein light chain LC6, flagellar outer arm-like [K10418]
113305607: dynein light chain 2, cytoplasmic-like [K10418]
113309951: dynein light chain 1, cytoplasmic-like [K10418]
113317096: dynein light chain 2, cytoplasmic-like [K10418]
113321066: dynein light chain 1, cytoplasmic-like [K10418]
113341096: uncharacterized protein LOC113341096 [K10418]
113345511: dynein light chain 2, cytoplasmic-like [K10418]
113348891: dynein light chain 2, cytoplasmic-like [K10418]
113353661: dynein light chain LC6, flagellar outer arm-like [K10418]
113353931: dynein light chain LC6, flagellar outer arm-like [K10418]
113355189: dynein light chain 2, cytoplasmic-like [K10418]
113361086: uncharacterized protein LOC113361086 [K10418]
113283033: kinesin-like protein KIN-7E, chloroplastic [K11498]
113289336: kinesin-like protein KIN-7D, mitochondrial isoform X1 [K11498]
113296787: kinesin-like protein KIN-7E, chloroplastic [K11498]
113303099: kinesin-like protein NACK1 [K11498]
113309577: kinesin-like protein KIN-7K, chloroplastic [K11498]
113322100: kinesin-like protein KIN-7K, chloroplastic [K11498]
113340178: kinesin-like protein NACK2 [K11498]
113349790: kinesin-like protein KIN-7D, mitochondrial isoform X1 [K11498]
113285673: kinesin-like protein KIN-8B [K26157]
113298046: kinesin-like protein KIN-8A isoform X1 [K26157]
113303015: kinesin-like protein KIN-8A [K26157]

The pathway described above: Motor proteins - Papaver somniferum (opium poppy)
KEGG pathway psom04814
Class: Cellular Processes > Cell motility
